# DDX54
Organism: Homo sapiens
Evidence: text mining, prediction, high-throughput screens or automatic expansion of pathway diagrams; not curated as such by hand
Identifier: Q8TDD1
Protein name: ATP-dependent RNA helicase DDX54

Text-mined or predicted regulation:
- Transcription factors without a cited paper, each regulates transcription of DDX54: CTCF, E2F1, EGR1, ETS1, FOS, HNF4A [PAZAR, DoRothEA confidence D]; MYC, USF1 [ENCODE-proximal]; NFYA, SREBF1 [ReMap, DoRothEA confidence D]; SP4, USF2 [JASPAR, ReMap, DoRothEA confidence C]